L-lysine biosynthesis via DAP pathway in Marinobacter vinifirmus

Class: Amino-acid biosynthesis. Proteins placed by automatic annotation (unreviewed entries).

Sub-pathway: (S)-tetrahydrodipicolinate from L-aspartate
Step 1 of 4: aspartate kinase (EC 2.7.2.4). Genes: B9Q17_05295 (A0A7Z1DSY4)
  L-aspartate + ATP = 4-phospho-L-aspartate + ADP [RHEA:23776]
Step 2 of 4: aspartate-semialdehyde dehydrogenase (EC 1.2.1.11). Genes: asd (B9Q17_03405, A0A7Z1IN63)
  L-aspartate 4-semialdehyde + phosphate + NADP(+) = 4-phospho-L-aspartate + NADPH + H(+) [RHEA:24284]
Step 3 of 4: 4-hydroxy-tetrahydrodipicolinate synthase (EC 4.3.3.7). Genes: dapA (B9Q17_04070, A0A7Z1DYQ1)
  L-aspartate 4-semialdehyde + pyruvate = (2S,4S)-4-hydroxy-2,3,4,5-tetrahydrodipicolinate + H2O + H(+) [RHEA:34171]
Step 4 of 4: 4-hydroxy-tetrahydrodipicolinate reductase (EC 1.17.1.8). Genes: dapB (B9Q17_13100, A0A7Z1DWV8)
  (S)-2,3,4,5-tetrahydrodipicolinate + NADP(+) + H2O = (2S,4S)-4-hydroxy-2,3,4,5-tetrahydrodipicolinate + NADPH + H(+) [RHEA:35331]
  (S)-2,3,4,5-tetrahydrodipicolinate + NAD(+) + H2O = (2S,4S)-4-hydroxy-2,3,4,5-tetrahydrodipicolinate + NADH + H(+) [RHEA:35323]

Sub-pathway: LL-2,6-diaminopimelate from (S)-tetrahydrodipicolinate (succinylase route)
Step 1 of 3: 2,3,4,5-tetrahydropyridine-2,6-dicarboxylate N-succinyltransferase (EC 2.3.1.117). Genes: dapD (B9Q17_17025, A0A259W2N0)
  (S)-2,3,4,5-tetrahydrodipicolinate + succinyl-CoA + H2O = (S)-2-succinylamino-6-oxoheptanedioate + CoA [RHEA:17325]
Step 3 of 3: succinyl-diaminopimelate desuccinylase (EC 3.5.1.18). Genes: dapE (B9Q17_17020, A0A259W279)
  N-succinyl-(2S,6S)-2,6-diaminopimelate + H2O = (2S,6S)-2,6-diaminopimelate + succinate [RHEA:22608]

Sub-pathway: DL-2,6-diaminopimelate from LL-2,6-diaminopimelate
Step 1 of 1: diaminopimelate epimerase (EC 5.1.1.7). Genes: dapF (B9Q17_12155, A0A7Z1DTU7)
  (2S,6S)-2,6-diaminopimelate = meso-2,6-diaminopimelate [RHEA:15393]

Sub-pathway: L-lysine from DL-2,6-diaminopimelate
Step 1 of 1: diaminopimelate decarboxylase (EC 4.1.1.20). Genes: lysA (B9Q17_12150, A0A7Z1DVY6)
  meso-2,6-diaminopimelate + H(+) = L-lysine + CO2 [RHEA:15101]
